Gluconeogenesis in Candidatus Peribacteria bacterium

Genome GCA_023038255.1 (Other_Bacteria); 1 of 6 orthologous groups present.

- Fbp, Fructose-1,6-bisphosphatase (COG0158; EC 3.1.3.11): K8942_03245 (UPA22056.1, 315 aa)
  beta-D-fructose 1,6-bisphosphate + H2O = beta-D-fructose 6-phosphate + phosphate
Not found in this genome: PpsA (COG0574), PckA (COG1866), PckG (COG1274), FbpC (COG3855), SuhB (COG0483)
